Protein biosynthesis > translation initiation > Pre-Initiation Complex (PIC) module > eIF3 mRNA-to-PIC binding complex > component eIF3g
Lolium perenne, MapMan bin assignment (PLAZA 5.0)

Identifier: 17.4.1.3.7
Parent bin: Protein biosynthesis > translation initiation > Pre-Initiation Complex (PIC) module > eIF3 mRNA-to-PIC binding complex

Genes assigned to this bin (7):
V3.Lp_chr7_0.1G4988, V3.Lp_chr6_0G18074, V3.Lp_chr6_0G18076, V3.Lp_chr6_0G18078, V3.Lp_chr6_0G18080, V3.Lp_chr3_0G2182, V3.Lp_chr6_0G18082
